One subsystem of EMBL GEMs Tropicibacter multivorans CECT 7557, a genome-scale metabolic model of Tropicibacter multivorans CECT 7557: 6 reactions and 2 genes.
The model file names no subsystems; reactions are grouped by the subsystem or pathway that their identifiers have in BiGG, VMH, KEGG or MetaCyc, so a group may be only a fragment of its pathway.

1. Benzoylsuccinyl-CoA thiolase
   CoA + 4 H+ + O-Succinylbenzoyl-CoA <-> Succinyl-CoA + Benzoyl-CoA  (cytosol)

2. Succinyl:4-hydroxybenzoate CoA transferase
   4-Hydroxybenzoate + Succinyl-CoA <-> Succinate + 4 hydroxybenoyl CoA  (cytosol)

3. Benzaldehyde dehydrogenase, EC 1.2.1.29
   H2O + NAD+ + Benzaldehyde -> 2 H+ + NADH + Benzoate  (cytosol)
   Genes: WP_058288254.1

4. Benzoate CoA ligase, EC 6.2.1.25
   ATP + CoA + 4 H+ + Benzoate -> AMP + Diphosphate + Benzoyl-CoA  (cytosol)
   Genes: WP_058288210.1

5. VNDH 2, EC 1.2.1.64
   H2O + NAD+ + 4-Hydroxybenzaldehyde -> 4-Hydroxybenzoate + 2 H+ + NADH  (cytosol)
   Genes: WP_058288254.1

6. 4-hydroxybenzoate--coenzyme A ligase, EC 6.2.1.27
   4-Hydroxybenzoate + ATP + CoA -> AMP + Diphosphate + 4 hydroxybenoyl CoA  (cytosol)
   Genes: WP_058288210.1

Subsystem: Aromatic Compound degradation